MapMan bin: Chromatin organisation > histone chaperone activities > CAF1 histone chaperone complex > component CAF1a/FAS1
Species: Durio zibethinus
Database: MapMan bin assignment (PLAZA 5.0)
Identifier: 12.2.1.1
Parent bin: Chromatin organisation > histone chaperone activities > CAF1 histone chaperone complex

Genes assigned to this bin (1):
- Duzib177G0112
